A KEGG organism pathway
Organism: Kwoniella botswanensis (Eukaryotes > Fungi > Basidiomycetes > Tremellomycetes)
The steps and any description are KEGG's general ones. This genome's genes are matched to them by orthology.
Only part of this genome's gene assignments is listed here.

Reaction sequence 1:
(1) beta-D-Glucose 6-phosphate => D-Glucono-1,5-lactone 6-phosphate. beta-D-Glucose 6-phosphate + NADP+ <=> D-Glucono-1,5-lactone 6-phosphate + NADPH + H+ (R02736, EC 1.1.1.363, 1.1.1.49). Catalysed by glucose-6-phosphate 1-dehydrogenase: L199_006548 (90017532). Alternatively: beta-D-Glucose 6-phosphate + NAD+ <=> D-Glucono-1,5-lactone 6-phosphate + NADH + H+ (R10907, EC 1.1.1.363). Catalysed by glucose-6-phosphate 1-dehydrogenase: L199_006548.
(2) D-Glucono-1,5-lactone 6-phosphate => 6-Phospho-D-gluconate. D-Glucono-1,5-lactone 6-phosphate + H2O <=> 6-Phospho-D-gluconate (R02035, EC 3.1.1.31). Catalysed by 6-phosphogluconolactonase: L199_003877 (90014861), L199_006344 (90017328).
(3) 6-Phospho-D-gluconate => D-Ribulose 5-phosphate. 6-Phospho-D-gluconate + NADP+ <=> D-Ribulose 5-phosphate + CO2 + NADPH + H+ (R01528, EC 1.1.1.44). Catalysed by 6-phosphogluconate dehydrogenase: L199_000169 (90011156), L199_000718 (90011705). Alternatively: 6-Phospho-D-gluconate + NAD+ <=> D-Ribulose 5-phosphate + CO2 + NADH + H+ (R10221, EC 1.1.1.343). Catalysed by 6-phosphogluconate dehydrogenase: L199_000169, L199_000718.

Reaction sequence 2 (genes listed for only part of it):
(1) D-Fructose 6-phosphate + D-Glyceraldehyde 3-phosphate <=> D-Erythrose 4-phosphate + D-Xylulose 5-phosphate (R01067, EC 2.2.1.1). Catalysed by transketolase: L199_007324 (90018308).
(2) D-Erythrose 4-phosphate + D-Fructose 6-phosphate <=> Sedoheptulose 7-phosphate + D-Glyceraldehyde 3-phosphate. Sedoheptulose 7-phosphate + D-Glyceraldehyde 3-phosphate <=> D-Erythrose 4-phosphate + D-Fructose 6-phosphate (R08575, EC 2.2.1.2). Catalysed by transaldolase: L199_002799 (90013785).
(3) Sedoheptulose 7-phosphate + D-Glyceraldehyde 3-phosphate <=> D-Ribose 5-phosphate + D-Xylulose 5-phosphate (R01641, EC 2.2.1.1). Catalysed by transketolase: L199_007324.
(4) D-Xylulose 5-phosphate <=> D-Ribulose 5-phosphate. Reaction R01529.
(5) D-Ribulose 5-phosphate <=> D-Ribose 5-phosphate. D-Ribose 5-phosphate <=> D-Ribulose 5-phosphate (R01056, EC 5.3.1.6). Catalysed by ribose 5-phosphate isomerase B: L199_001519 (90012506).

Reaction sequence 3 (genes listed for only part of it):
(1) beta-D-Glucose 6-phosphate => D-Glucono-1,5-lactone 6-phosphate. Reaction R02736 (L199_006548), as in step 1 of reaction sequence 1. Alternatively: Reaction R10907 (L199_006548), as in step 1 of reaction sequence 1.
(2) D-Glucono-1,5-lactone 6-phosphate => 6-Phospho-D-gluconate. Reaction R02035 (L199_003877, L199_006344), as in step 2 of reaction sequence 1.
(3) 6-Phospho-D-gluconate => D-Ribulose 5-phosphate. Reaction R01528 (L199_000169, L199_000718), as in step 3 of reaction sequence 1. Alternatively: Reaction R10221 (L199_000169, L199_000718), as in step 3 of reaction sequence 1.
(4) D-Ribulose 5-phosphate <=> D-Xylulose 5-phosphate. Reaction R01529.
(5) From the product of step 3: D-Ribulose 5-phosphate <=> D-Ribose 5-phosphate. Reaction R01056 (L199_001519), as in step 5 of reaction sequence 2.
(6) D-Ribose 5-phosphate + D-Xylulose 5-phosphate <=> Sedoheptulose 7-phosphate + D-Glyceraldehyde 3-phosphate. Reaction R01641 (L199_007324), as in step 3 of reaction sequence 2.
(7) Sedoheptulose 7-phosphate + D-Glyceraldehyde 3-phosphate <=> D-Erythrose 4-phosphate + D-Fructose 6-phosphate. Reaction R08575 (L199_002799), as in step 2 of reaction sequence 2.
(8) D-Erythrose 4-phosphate + D-Xylulose 5-phosphate <=> D-Fructose 6-phosphate + D-Glyceraldehyde 3-phosphate. Reaction R01067 (L199_007324), as in step 1 of reaction sequence 2.
(9) D-Fructose 6-phosphate <=> alpha-D-Glucose 6-phosphate. alpha-D-Glucose 6-phosphate <=> D-Fructose 6-phosphate (R13199, EC 5.3.1.9). Catalysed by glucose-6-phosphate isomerase: L199_008148 (90019132).
(10) alpha-D-Glucose 6-phosphate <=> beta-D-Glucose 6-phosphate (R02739, EC 5.3.1.9). Catalysed by glucose-6-phosphate isomerase: L199_008148.

Further reactions:
  D-Fructose 1,6-bisphosphate <=> D-Glyceraldehyde 3-phosphate. D-Fructose 1,6-bisphosphate <=> Glycerone phosphate + D-Glyceraldehyde 3-phosphate (R01068, EC 4.1.2.13). Catalysed by fructose-bisphosphate aldolase, class II: L199_008607 (90019591).
  D-Ribose 5-phosphate <=> 5-Phospho-alpha-D-ribose 1-diphosphate. ATP + D-Ribose 5-phosphate <=> AMP + 5-Phospho-alpha-D-ribose 1-diphosphate (R01049, EC 2.7.6.1). Catalysed by ribose-phosphate pyrophosphokinase: L199_000567 (90011554).
  D-Xylulose 5-phosphate => D-Glyceraldehyde 3-phosphate. D-Xylulose 5-phosphate + Orthophosphate <=> Acetyl phosphate + D-Glyceraldehyde 3-phosphate + H2O (R01621, EC 4.1.2.9). Catalysed by xylulose-5-phosphate/fructose-6-phosphate phosphoketolase: L199_002227 (90013214).
  D-Fructose 1,6-bisphosphate => D-Fructose 6-phosphate. D-Fructose 1,6-bisphosphate + H2O <=> D-Fructose 6-phosphate + Orthophosphate (R00762, EC 3.1.3.11). Catalysed by fructose-1,6-bisphosphatase I: L199_006083 (90017067).
  alpha-D-Glucose 6-phosphate <=> beta-D-Fructose 6-phosphate (R02740, EC 5.3.1.9). Catalysed by glucose-6-phosphate isomerase: L199_008148.
  D-Gluconic acid => 6-Phospho-D-gluconate. ATP + D-Gluconic acid <=> ADP + 6-Phospho-D-gluconate (R01737, EC 2.7.1.12). Catalysed by gluconokinase: L199_007288 (90018272).
  D-Glucono-1,5-lactone => D-Gluconic acid. D-Glucono-1,5-lactone + H2O <=> D-Gluconic acid (R01519, EC 3.1.1.17). Catalysed by gluconolactonase: L199_002935 (90013921), L199_003480 (90014464), L199_007622 (90018606).
  alpha-D-Ribose 1-phosphate <=> D-Ribose 5-phosphate (R01057, EC 5.4.2.2). Catalysed by phosphoglucomutase: L199_003563 (90014547).

Name of this pathway: Pentose phosphate pathway - Kwoniella botswanensis
KEGG pathway kbo00030
Class: Metabolism > Carbohydrate metabolism

The pentose phosphate pathway is a process of glucose turnover that produces NADPH as reducing equivalents and pentoses as essential parts of nucleotides. There are two different phases in the pathway. One is irreversible oxidative phase in which glucose-6P is converted to ribulose-5P by oxidative decarboxylation, and NADPH is generated. The other is reversible non-oxidative phase in which phosphorylated sugars are interconverted to generate xylulose-5P, ribulose-5P, and ribose-5P. Phosphoribosyl pyrophosphate (PRPP) formed from ribose-5P is an activated compound used in the biosynthesis of histidine and purine/pyrimidine nucleotides. This pathway map also shows the Entner-Doudoroff pathway where 6-P-gluconate is dehydrated and then cleaved into pyruvate and glyceraldehyde-3P.

Modules complete in this genome:
  PRPP biosynthesis, ribose-5P => PRPP (M00005)
  Pentose phosphate pathway, oxidative phase, glucose-6P => ribulose-5P (M00006)
  Pentose phosphate pathway, non-oxidative phase, fructose-6P => ribose-5P (M00007)
